Nucleotide metabolism > pyrimidines > de novo biosynthesis > UMP synthase
Vanilla planifolia, MapMan bin assignment (PLAZA 5.0)

Identifier: 6.2.1.5
Parent bin: Nucleotide metabolism > pyrimidines > de novo biosynthesis

Genes assigned to this bin (1):
- HPP92_003235
